Glycogen biosynthesis in Balnearium lithotrophicum

Class: Glycan biosynthesis. Proteins placed by automatic annotation (unreviewed entries).

Member: starch synthase (EC 2.4.1.21). Genes: glgA (SAMN06269117_10672, A0A521BP81)
  [(1->4)-alpha-D-glucosyl](n) + ADP-alpha-D-glucose = [(1->4)-alpha-D-glucosyl](n+1) + ADP + H(+) [RHEA:18189]
